Chromatin organisation > post-translational histone modification > histone methylation > lysine methylation > class-I histone methyltransferase activities > PRC2 histone methylation complex > VRN/FIS/EMF core subcomplexes > component FIE
Oryza sativa Japonica Group, MapMan bin assignment (MapMan store resource 541)

Identifier: 12.3.1.1.2.1.1.2
Parent bin: Chromatin organisation > post-translational histone modification > histone methylation > lysine methylation > class-I histone methyltransferase activities > PRC2 histone methylation complex > VRN/FIS/EMF core subcomplexes

Genes assigned to this bin (2):
- LOC9271694 (polycomb group protein FIE1-like)
- LOC4344620 (polycomb group protein FIE1-like)
